A KEGG organism pathway
Organism: Liquorilactobacillus hordei (Prokaryotes > Bacteria > Bacilli > Liquorilactobacillus)
The steps and any description are KEGG's general ones. This genome's genes are matched to them by orthology.

## Reactions
  Uroporphyrinogen III => Coproporphyrinogen III. Uroporphyrinogen III <=> Coproporphyrinogen III + 4 CO2 (R03197, EC 4.1.1.37). Catalysed by uroporphyrinogen decarboxylase: BSQ49_09445.
  Protoporphyrin => Heme. Protoporphyrin + Fe2+ <=> Heme + 2 H+ (R00310, EC 4.98.1.1). Catalysed by protoporphyrin/coproporphyrin ferrochelatase: BSQ49_10305.
  Coproporphyrin III => Fe-coproporphyrin III. Fe-coproporphyrin III + 2 H+ <=> Coproporphyrin III + Fe2+ (R11329, EC 4.99.1.9). Catalysed by protoporphyrin/coproporphyrin ferrochelatase: BSQ49_10305.
  Uroporphyrinogen I => Coproporphyrinogen I. Uroporphyrinogen I <=> Coproporphyrinogen I + 4 CO2 (R04972, EC 4.1.1.37). Catalysed by uroporphyrinogen decarboxylase: BSQ49_09445.

Name of this pathway: Porphyrin metabolism - Liquorilactobacillus hordei
KEGG pathway lhw00860
Class: Metabolism > Metabolism of cofactors and vitamins

Porphyrins are a group of chemical compounds with the backbone ring structure consisting of four linked pyrrole units. Metal complexes of porphyrins, as well as those of corrinoids with the one-carbon shorter ring structure, play important biological roles. They include iron-containing heme, magnesium-containing chlorophyll, nickel-containing coenzyme F430 and cobalt-containing cobamide (such as vitamin B12 coenzyme) as shown in this map.
